Organism: Photobacterium gaetbulicola Gung47. Proteins placed by automatic annotation (unreviewed entries).

Sub-pathway: carbamoyl phosphate from L-arginine
Step 1 of 2: arginine deiminase (EC 3.5.3.6). Genes: arcA (H744_2c3309, A0A0C5WDV9)
  L-arginine + H2O = L-citrulline + NH4(+) [RHEA:19597]

Pathway: L-arginine degradation via ADI pathway (amino-acid degradation) in Photobacterium gaetbulicola Gung47.
